Purine and Pyrimidine Biosynthesis in Treponema berlinense ATCC BAA 909
Subsystem of EMBL GEMs Treponema berlinense ATCC BAA 909, a genome-scale metabolic model of Treponema berlinense ATCC BAA 909. It holds 19 reactions and 18 genes.
The model file names no subsystems; reactions are grouped by the subsystem or pathway that their identifiers have in BiGG, VMH, KEGG or MetaCyc, so a group may be only a fragment of its pathway.

- L-Aspartate + GTP + IMP => N6-(1,2-Dicarboxyethyl)-AMP + GDP + 2 H+ + Phosphate in the cytosol. Adenylosuccinate synthase (EC 6.3.4.4), encoded by purA [WP_078931401_1].
- N6-(1,2-Dicarboxyethyl)-AMP <=> AMP + Fumarate in the cytosol. Adenylsuccinate lyase (EC 4.3.2.2), encoded by B5D47_RS04925 [WP_078930718_1].
- (S)-2-[5-Amino-1-(5-phospho-D-ribosyl)imidazole-4-carboxamido]succinate <=> 5-Amino-1-(5-Phospho-D-ribosyl)imidazole-4-carboxamide + Fumarate in the cytosol. Adenylosuccinate lyase (EC 4.3.2.2), encoded by B5D47_RS04925 [WP_078930718_1].
- 10-Formyltetrahydrofolate + 5-Amino-1-(5-Phospho-D-ribosyl)imidazole-4-carboxamide <=> 5-Formamido-1-(5-phospho-D-ribosyl)imidazole-4-carboxamide + 5,6,7,8-Tetrahydrofolate in the cytosol. Phosphoribosylaminoimidazolecarboxamide formyltransferase (EC 2.1.2.3), encoded by B5D47_RS05090 [WP_078930757_1].
- H2O + IMP <=> 5-Formamido-1-(5-phospho-D-ribosyl)imidazole-4-carboxamide in the cytosol. IMP cyclohydrolase (EC 3.5.4.10), encoded by B5D47_RS05090 [WP_078930757_1].
- 10-Formyltetrahydrofolate + N1-(5-Phospho-D-ribosyl)glycinamide <=> N2-Formyl-N1-(5-phospho-D-ribosyl)glycinamide + H+ + 5,6,7,8-Tetrahydrofolate in the cytosol. Phosphoribosylglycinamide formyltransferase (EC 2.1.2.2), encoded by purN [WP_078930243_1].
- ATP + N2-Formyl-N1-(5-phospho-D-ribosyl)glycinamide + L-Glutamine + H2O => ADP + 2-(Formamido)-N1-(5-phospho-D-ribosyl)acetamidine + L-Glutamate + H+ + Phosphate in the cytosol. Phosphoribosylformylglycinamidine synthase (EC 6.3.5.3), encoded by B5D47_RS09285 [WP_078931558_1].
- ATP + 2-(Formamido)-N1-(5-phospho-D-ribosyl)acetamidine => ADP + 5-amino-1-(5-phospho-D-ribosyl)imidazole + 2 H+ + Phosphate in the cytosol. Phosphoribosylaminoimidazole synthase (EC 6.3.3.1), encoded by purM [WP_078931471_1].
- L-Aspartate + Carbamoyl phosphate => N-Carbamoyl-L-aspartate + H+ + Phosphate in the cytosol. Aspartate carbamoyltransferase (EC 2.1.3.2), encoded by pyrB [WP_078930872_1] and B5D47_RS05675 [WP_078930873_1].
- (S)-Dihydroorotate + H2O <=> N-Carbamoyl-L-aspartate + H+ in the cytosol. Dihydroorotase (EC 3.5.2.3), encoded by B5D47_RS05680 [WP_078930874_1].
- ATP + L-Glutamine + H2O + UTP => ADP + CTP + L-Glutamate + 2 H+ + Phosphate in the cytosol. CTP synthase (glutamine) (EC 6.3.4.2), encoded by B5D47_RS03910 [WP_078930523_1].
- (S)-Dihydroorotate + O2 => Hydrogen peroxide + Orotate in the cytosol. Dihydoorotic acid dehydrogenase  irreversible (EC 1.3.99.11), no gene assigned.
- Orotidine 5'-phosphate + Diphosphate <=> Orotate + 5-Phospho-alpha-D-ribose 1-diphosphate in the cytosol. Orotate phosphoribosyltransferase (EC 2.4.2.10), encoded by pyrE [WP_078930340_1].
- L-Glutamine + H2O + 5-Phospho-alpha-D-ribose 1-diphosphate => L-Glutamate + Diphosphate + 5-Phospho-beta-D-ribosylamine in the cytosol. Glutamine phosphoribosyldiphosphate amidotransferase (EC 2.4.2.14), encoded by B5D47_RS05095 [WP_078930758_1] or purF [WP_078931814_1].
- ATP + Glycine + 5-Phospho-beta-D-ribosylamine <=> ADP + N1-(5-Phospho-D-ribosyl)glycinamide + H+ + Phosphate in the cytosol. Phosphoribosylglycinamide synthase (EC 6.3.4.13), encoded by purD [WP_078931015_1].
- H2O + IMP + Nicotinamide adenine dinucleotide => H+ + Nicotinamide adenine dinucleotide - reduced + Xanthosine 5'-phosphate in the cytosol. IMP dehydrogenase (EC 1.1.1.205), encoded by B5D47_RS04535 [WP_078930648_1].
- ATP + L-Glutamine + H2O + Xanthosine 5'-phosphate => AMP + L-Glutamate + GMP + 2 H+ + Diphosphate in the cytosol. GMP synthase (EC 6.3.5.2), encoded by guaA [WP_078931048_1].
- H+ + Orotidine 5'-phosphate => CO2 + UMP in the cytosol. Orotidine-5'-phosphate decarboxylase (EC 4.1.1.23), encoded by pyrF [WP_078930930_1].
- 5-amino-1-(5-phospho-D-ribosyl)imidazole-4-carboxylate + L-Aspartate + ATP => (S)-2-[5-Amino-1-(5-phospho-D-ribosyl)imidazole-4-carboxamido]succinate + ADP + H+ + Phosphate in the cytosol. Phosphoribosylaminoimidazolesuccinocarboxamide synthase (EC 6.3.2.6), encoded by B5D47_RS01655 [WP_078930078_1].

Genes: B5D47_RS04925, purA, B5D47_RS05090, pyrB, B5D47_RS05675, B5D47_RS03910, B5D47_RS05680, purN, B5D47_RS05095, purF, guaA, B5D47_RS04535, pyrF, pyrE, purD, purM, B5D47_RS01655, B5D47_RS09285